MapMan bin: Vesicle trafficking > post-Golgi trafficking > vesicle tethering > TRAPP-III-complex-specific components > component TRAPPC11
Species: Elaeis guineensis
Database: MapMan bin assignment (PLAZA 5.0)
Identifier: 22.3.4.7.2
Parent bin: Vesicle trafficking > post-Golgi trafficking > vesicle tethering > TRAPP-III-complex-specific components

Genes assigned to this bin (1):
- p5.00_sc00004_p0053
